MapMan bin: Amino acid metabolism > degradation > branched-chain amino acid > leucine > methylcrotonoyl-CoA carboxylase heterodimer
Species: Actinidia chinensis
Database: MapMan bin assignment (PLAZA 5.0)
Identifier: 4.2.7.5.1
Parent bin: Amino acid metabolism > degradation > branched-chain amino acid > leucine
Child terms with annotated genes: Amino acid metabolism > degradation > branched-chain amino acid > leucine > methylcrotonoyl-CoA carboxylase heterodimer > subunit beta (1)

Amino acid metabolism > degradation > branched-chain amino acid > leucine > methylcrotonoyl-CoA carboxylase heterodimer > subunit beta (1):
Actinidia17868
